Organism: Streptococcus bovimastitidis. Proteins placed by automatic annotation (unreviewed entries).

Sub-pathway: 5-phospho-alpha-D-ribose 1-diphosphate from D-ribose 5-phosphate (route I)
Step 1 of 1: ribose-phosphate diphosphokinase (EC 2.7.6.1). Genes: prs (A9Q68_03010, A0A1L8MP76), prs (A9Q68_05585, A0A1L8MQF7)
  D-ribose 5-phosphate + ATP = 5-phospho-alpha-D-ribose 1-diphosphate + AMP + H(+) [RHEA:15609]

Not placed at a step:
Member: phosphopentomutase (EC 5.4.2.7). Genes: deoB (A9Q68_01925, A0A1L8MNM1)
  2-deoxy-alpha-D-ribose 1-phosphate = 2-deoxy-D-ribose 5-phosphate [RHEA:27658]
  alpha-D-ribose 1-phosphate = D-ribose 5-phosphate [RHEA:18793]

Pathway: 5-phospho-alpha-D-ribose 1-diphosphate biosynthesis (metabolic intermediate biosynthesis) in Streptococcus bovimastitidis.
